Biotin biosynthesis in Marnyiella aurantia CX-624

Genome GCF_014041915.1 (Bacteroidota); 3 of 8 orthologous groups present.

- UbiE, Ubiquinone/menaquinone biosynthesis C-methylase UbiE/MenG (COG2226): H1R16_RS01745 (WP_181885954.1, 255 aa), H1R16_RS10985 (WP_181886503.1, 255 aa), H1R16_RS12065 (WP_181886298.1, 239 aa)
- BioF, 7-keto-8-aminopelargonate synthetase (COG0156; EC 2.3.1.47): H1R16_RS01170 (WP_181886060.1, 424 aa), H1R16_RS11910 (WP_181886328.1, 398 aa)
- BirA2, Biotin-protein ligase (COG0340; EC 6.3.4.15): H1R16_RS08205 (WP_181887061.1, 238 aa)
Not found in this genome: CypX (COG2124), BioW (COG1424), BioA (COG0161), BioD (COG0132), BioB (COG0502)
